A KEGG organism pathway
Organism: Methylobacterium aquaticum (Prokaryotes > Bacteria > Alphaproteobacteria > Methylobacterium)
The steps and any description are KEGG's general ones. This genome's genes are matched to them by orthology.

Reactions
  L-Aspartate => 4-Phospho-L-aspartate. ATP + L-Aspartate <=> ADP + 4-Phospho-L-aspartate (R00480, EC 2.7.2.4). Catalysed by aspartate kinase: lysC (Maq22A_c01955).
  Sulfate => Adenylyl sulfate. ATP + Sulfate <=> Diphosphate + Adenylyl sulfate (R00529, EC 2.7.7.4). Catalysed by sulfate adenylyltransferase subunit 1: cysN (Maq22A_c18930); sulfate adenylyltransferase subunit 2: cysH (Maq22A_c18935).
  Pyruvate + L-Aspartate 4-semialdehyde => (2S,4S)-4-Hydroxy-2,3,4,5-tetrahydrodipicolinate. L-Aspartate 4-semialdehyde + Pyruvate <=> (2S,4S)-4-Hydroxy-2,3,4,5-tetrahydrodipicolinate + H2O (R10147, EC 4.3.3.7). Catalysed by 4-hydroxy-tetrahydrodipicolinate synthase: dapA (Maq22A_1p30700), dapA (Maq22A_1p31660), dapA (Maq22A_1p33455), dapA (Maq22A_c17425), dapA (Maq22A_c19775).
  (2S,4S)-4-Hydroxy-2,3,4,5-tetrahydrodipicolinate => 2,3,4,5-Tetrahydrodipicolinate. 2,3,4,5-Tetrahydrodipicolinate + NAD+ + H2O <=> (2S,4S)-4-Hydroxy-2,3,4,5-tetrahydrodipicolinate + NADH + H+ (R04198, EC 1.17.1.8). Catalysed by 4-hydroxy-tetrahydrodipicolinate reductase: dapB (Maq22A_c24360).
  (2S,4S)-4-Hydroxy-2,3,4,5-tetrahydrodipicolinate => 2,3,4,5-Tetrahydrodipicolinate. 2,3,4,5-Tetrahydrodipicolinate + NADP+ + H2O <=> (2S,4S)-4-Hydroxy-2,3,4,5-tetrahydrodipicolinate + NADPH + H+ (R04199, EC 1.17.1.8). Catalysed by 4-hydroxy-tetrahydrodipicolinate reductase: dapB.

Other genes on the map
  asd (Maq22A_c10880): aspartate-semialdehyde dehydrogenase [K00133; EC 1.2.1.11]

This pathway is Monobactam biosynthesis - Methylobacterium aquaticum.
KEGG pathway maqu00261
Class: Metabolism > Biosynthesis of other secondary metabolites
